A KEGG organism pathway
Organism: Actinomyces israelii (Prokaryotes > Bacteria > Actinomycetota > Actinomyces)
Projected from a reference pathway through KEGG orthologs, so not all of it need apply to this organism.

Reactions:
* L-Alanine <=> D-Alanine (R00401, EC 5.1.1.1). Catalysed by alanine racemase: alr (NCTC12972_01395).
* D-Alanine => D-Alanyl-D-alanine. ATP + 2 D-Alanine <=> ADP + Orthophosphate + D-Alanyl-D-alanine (R01150, EC 6.3.2.4). Catalysed by D-alanine-D-alanine ligase: ddl_2 (NCTC12972_01910), ddl_1 (NCTC12972_01126).
* L-Aspartate <=> D-Aspartate (R00491, EC 5.1.1.13). Catalysed by aspartate racemase: NCTC12972_00749.
* D-Glutamine => D-Glutamate. D-Glutamine + H2O <=> D-Glutamate + Ammonia (R01579, EC 3.5.1.2). Catalysed by phosphoribosylformylglycinamidine synthase subunit PurQ / glutaminase: purQ (NCTC12972_01656).
* D-Glutamate => UDP-N-acetylmuramoyl-L-alanyl-D-glutamate. ATP + UDP-N-acetylmuramoyl-L-alanine + D-Glutamate <=> ADP + Orthophosphate + UDP-N-acetylmuramoyl-L-alanyl-D-glutamate (R02783, EC 6.3.2.9). Catalysed by UDP-N-acetylmuramoylalanine--D-glutamate ligase: murD (NCTC12972_00609).
* L-Glutamate <=> D-Glutamate (R00260, EC 5.1.1.3). Catalysed by glutamate racemase: murI (NCTC12972_00523).
* LL-2,6-Diaminoheptanedioate <=> meso-2,6-Diaminoheptanedioate (R02735, EC 5.1.1.7). Catalysed by diaminopimelate epimerase: dapF (NCTC12972_00585).
* meso-2,6-Diaminoheptanedioate => L-Lysine. meso-2,6-Diaminoheptanedioate <=> L-Lysine + CO2 (R00451, EC 4.1.1.20). Catalysed by diaminopimelate decarboxylase: lysA (NCTC12972_00280).

This pathway is D-Amino acid metabolism - Actinomyces israelii.
KEGG pathway air00470
Class: Metabolism > Metabolism of other amino acids
